Traes_5AL_315285EFC1 targets (part 2 of 5)
Triticum aestivum, PlantRegMap

Genes with the motif in their promoter, continued:
TRAES3BF175100010CFD_g, TRAES3BF175100090CFD_g, TRAES3BF177500090CFD_g, TRAES3BF178300010CFD_g, TRAES3BF180700010CFD_g, TRAES3BF181800020CFD_g, TRAES3BF182000010CFD_g, TRAES3BF182800010CFD_g, TRAES3BF182900010CFD_g, TRAES3BF184800020CFD_g, TRAES3BF186800050CFD_g, TRAES3BF186900030CFD_g, TRAES3BF201400040CFD_g, TRAES3BF201400060CFD_g, TRAES3BF208400020CFD_g, TRAES3BF245600010CFD_g, TRAES3BF257300010CFD_g, TRAES3BF264600050CFD_g, TRAES3BF265000010CFD_g, TRAES3BF265200030CFD_g, TRAES3BF265800050CFD_g, TRAES3BF267200050CFD_g, TRAES3BF268000070CFD_g, TRAES3BF268900080CFD_g, TRAES3BF268900110CFD_g,
TRAES3BF272100030CFD_g, TRAES3BF272900040CFD_g, TRAES3BF273000010CFD_g, TRAES3BF273300010CFD_g, TRAES3BF273500010CFD_g, TRAES3BF273500030CFD_g, TRAES3BF274200030CFD_g, TRAES3BF275000030CFD_g, TRAES3BF275000040CFD_g, TRAES3BF275700010CFD_g, TRAES3BF275900010CFD_g, TRAES3BF276800010CFD_g, TRAES3BF276900010CFD_g, TRAES3BF278100060CFD_g, TRAES3BF278300020CFD_g, TRAES3BF279000110CFD_g, TRAES3BF279000120CFD_g, TRAES3BF279000240CFD_g, TRAES3BF280100010CFD_g, TRAES3BF280400010CFD_g, Traes_1AL_0007E2761, Traes_1AL_015BAE72C, Traes_1AL_036E330F0, Traes_1AL_03BE98076, Traes_1AL_045B34FC5,
Traes_1AL_08D8D344F, Traes_1AL_0A1043127, Traes_1AL_0BC22EBC4, Traes_1AL_0D46979E7, Traes_1AL_13F863A51, Traes_1AL_14DCD6020, Traes_1AL_1538AC680, Traes_1AL_17330E626, Traes_1AL_193F5F079, Traes_1AL_196F8487D, Traes_1AL_1CCFB58D8, Traes_1AL_1DF69D6C6, Traes_1AL_1ECB80DAF, Traes_1AL_20886CABD, Traes_1AL_224CA68AF, Traes_1AL_23C7010BD, Traes_1AL_248F9075E, Traes_1AL_24A602D25, Traes_1AL_272F1175F, Traes_1AL_2BCECD5F2, Traes_1AL_2D5C7C5B4, Traes_1AL_2E41C3E56, Traes_1AL_324C5C146, Traes_1AL_35EF96724, Traes_1AL_37C02C156,
Traes_1AL_3B838C090, Traes_1AL_3BA7B0D26, Traes_1AL_3BBC31BE9, Traes_1AL_3E0E507CC, Traes_1AL_4254BE1AF, Traes_1AL_4338FCC28, Traes_1AL_4371A203C, Traes_1AL_4758CB01C, Traes_1AL_4A566CB1C, Traes_1AL_4B421D177, Traes_1AL_4BA4656FC, Traes_1AL_4C3A67755, Traes_1AL_4DD378632, Traes_1AL_5727A45FB, Traes_1AL_5FFFBAB47, Traes_1AL_638691536, Traes_1AL_67881C38D, Traes_1AL_678C70D74, Traes_1AL_6997FB707, Traes_1AL_69CE050CD, Traes_1AL_6AF917D09, Traes_1AL_708920932, Traes_1AL_7089209321, Traes_1AL_70BB09568, Traes_1AL_71723CCA4,
Traes_1AL_71A1E1D74, Traes_1AL_758414040, Traes_1AL_75F9151A0, Traes_1AL_7741BDA75, Traes_1AL_78C321968, Traes_1AL_79934C316, Traes_1AL_7A1829EE1, Traes_1AL_7B0AEEF9C, Traes_1AL_7B79C3BC6, Traes_1AL_7BE5906B2, Traes_1AL_7C1F1853B, Traes_1AL_7D8C62AA4, Traes_1AL_7DCF094E0, Traes_1AL_816D5E159, Traes_1AL_81DEF8553, Traes_1AL_85A22F85F, Traes_1AL_868534FAE, Traes_1AL_890A31014, Traes_1AL_8ACE80573, Traes_1AL_8B86ADBE6, Traes_1AL_8C0966B88, Traes_1AL_91E56EC8C, Traes_1AL_967652022, Traes_1AL_96D184BF0, Traes_1AL_9873095B9,
Traes_1AL_9A161C892, Traes_1AL_9B315EE59, Traes_1AL_9C2D7A0A6, Traes_1AL_9D0A4EF5F, Traes_1AL_9F4E20C52, Traes_1AL_A090775E5, Traes_1AL_A23894122, Traes_1AL_A3AAE83D6, Traes_1AL_A54B21BC1, Traes_1AL_A80C25B62, Traes_1AL_A982D9220, Traes_1AL_AABFE8A42, Traes_1AL_AC0931E2B, Traes_1AL_B17E6CD28, Traes_1AL_B67A26E2B, Traes_1AL_B772875BD, Traes_1AL_BA617FA40, Traes_1AL_BAF886F30, Traes_1AL_C53A9A6B2, Traes_1AL_C74CE5520, Traes_1AL_C8591FD90, Traes_1AL_D0787AEE5, Traes_1AL_D2149E58B, Traes_1AL_D25D2A8D7, Traes_1AL_D2F53DCCD,
Traes_1AL_D3291AC1A, Traes_1AL_D6B99979E, Traes_1AL_D789B5634, Traes_1AL_D9035D5E0, Traes_1AL_D997AAC66, Traes_1AL_DB98BC65E, Traes_1AL_E37C3AA91, Traes_1AL_E5D710B6D, Traes_1AL_E96C73800, Traes_1AL_EE24C4B81, Traes_1AL_EE854DB48, Traes_1AL_EFFE695B8, Traes_1AL_F05ABAEDB, Traes_1AL_F08E230A9, Traes_1AL_F095B3F89, Traes_1AL_F171CDC68, Traes_1AL_F18C11AB1, Traes_1AL_F3779FF19, Traes_1AL_F3865D992, Traes_1AL_F45DFE925, Traes_1AL_FA40F0347, Traes_1AL_FA9ADD395, Traes_1AL_FACE446EE, Traes_1AL_FB0EAB102, Traes_1AL_FEB1460B9,
Traes_1AL_FFF0FC707, Traes_1AS_04D16DF67, Traes_1AS_05916C12F, Traes_1AS_0A472C45D, Traes_1AS_0A96DD13D, Traes_1AS_0D7CDF330, Traes_1AS_12BBA24D1, Traes_1AS_14DA6E33F, Traes_1AS_180C8DF63, Traes_1AS_1EE692FDC, Traes_1AS_22D30F759, Traes_1AS_236B79600, Traes_1AS_24BED23E7, Traes_1AS_24F5E818A, Traes_1AS_2C6F8DDDE, Traes_1AS_313B814FF, Traes_1AS_3451447E0, Traes_1AS_39A586E3E, Traes_1AS_3E404D16E, Traes_1AS_3F7BE7244, Traes_1AS_4025A300E, Traes_1AS_409F0176B, Traes_1AS_412B31FC1, Traes_1AS_4332C375D, Traes_1AS_45B444350,
Traes_1AS_4A4AF5B9D, Traes_1AS_4DA31F550, Traes_1AS_5007D75E3, Traes_1AS_520F23BD4, Traes_1AS_56E9765B2, Traes_1AS_58D6163B9, Traes_1AS_5934AA6C7, Traes_1AS_5BE74BBF2, Traes_1AS_621C9CE9F, Traes_1AS_6328FD27D, Traes_1AS_63CA1B795, Traes_1AS_643F8DBEF, Traes_1AS_6896175FE, Traes_1AS_6985CB314, Traes_1AS_6BDC65775, Traes_1AS_6BF7DE245, Traes_1AS_6D50BD2D8, Traes_1AS_6F75DEE0E, Traes_1AS_700A417F0, Traes_1AS_7099B0B7E1, Traes_1AS_7ABBF2B8D, Traes_1AS_7BFBBDCE6, Traes_1AS_80446C38C, Traes_1AS_82CA57EDC, Traes_1AS_8441916DC,
Traes_1AS_84BD0B7BD, Traes_1AS_860F1C549, Traes_1AS_8749E47E3, Traes_1AS_8A2D44F66, Traes_1AS_8B624F2DA, Traes_1AS_90426254D, Traes_1AS_973DBB0A0, Traes_1AS_973DBB0A01, Traes_1AS_9D4506E73, Traes_1AS_A005A0BDE, Traes_1AS_A1DE8B007, Traes_1AS_A3300ED18, Traes_1AS_A392AAA01, Traes_1AS_A39D59942, Traes_1AS_A406259EE, Traes_1AS_A6E9F910F, Traes_1AS_A8BA1F20D, Traes_1AS_AF7382E08, Traes_1AS_B06466383, Traes_1AS_B282BFB83, Traes_1AS_BBA61C13B, Traes_1AS_BDECE97A5, Traes_1AS_C2D2D558E, Traes_1AS_C668E446A, Traes_1AS_C8A8A4118,
Traes_1AS_CB353C239, Traes_1AS_CCE6BC20C, Traes_1AS_CFF61674E, Traes_1AS_D58BCFA35, Traes_1AS_D65E3C736, Traes_1AS_D930B0312, Traes_1AS_D97DFF3B5, Traes_1AS_DA58633FE, Traes_1AS_DEAC58FC4, Traes_1AS_DF6E8A48B, Traes_1AS_FDC3AF8A2, Traes_1BL_01498409F, Traes_1BL_023898C19, Traes_1BL_0448CA1B2, Traes_1BL_0720AD5F5, Traes_1BL_07B8BFA42, Traes_1BL_092DFE276, Traes_1BL_0B6A264E1, Traes_1BL_0B7D73020, Traes_1BL_1146A9F7F, Traes_1BL_121240F54, Traes_1BL_124053782, Traes_1BL_137EA1D05, Traes_1BL_14FCDA235, Traes_1BL_1656180DB,
Traes_1BL_1BA1D4247, Traes_1BL_1DC733937, Traes_1BL_1FE978865, Traes_1BL_20258AC56, Traes_1BL_2135FE01E, Traes_1BL_215BEDF54, Traes_1BL_23485C382, Traes_1BL_24647F684, Traes_1BL_2859AB381, Traes_1BL_2873205E8, Traes_1BL_28FC38E43, Traes_1BL_29B3ECD16, Traes_1BL_29B4E633D, Traes_1BL_2AE91EBE7, Traes_1BL_2B966C1A2, Traes_1BL_2BEAE13CF, Traes_1BL_2CC655472, Traes_1BL_2DC5F0295, Traes_1BL_2F2FCE5CD, Traes_1BL_31B859D10, Traes_1BL_32506F819, Traes_1BL_341EA3D4A, Traes_1BL_3431E1CF5, Traes_1BL_355420E27, Traes_1BL_36B22EF51,
Traes_1BL_36D59E9CB, Traes_1BL_3B45BF732, Traes_1BL_3B94C1872, Traes_1BL_3CA11EAB6, Traes_1BL_3CADBB1AE, Traes_1BL_3CC1AD292, Traes_1BL_405FE0DBA, Traes_1BL_44BF8E3FB, Traes_1BL_466BA6243, Traes_1BL_4734A3E40, Traes_1BL_49BF78501, Traes_1BL_4B77DB315, Traes_1BL_4CD28B280, Traes_1BL_4D92EE687, Traes_1BL_4DBB547AA, Traes_1BL_507203A4A, Traes_1BL_50DFD3B71, Traes_1BL_51047E608, Traes_1BL_52BE9AC10, Traes_1BL_58A450CB0, Traes_1BL_5A84B4DA2, Traes_1BL_5AB8929EC, Traes_1BL_5AD1617A8, Traes_1BL_5AEE95D4C, Traes_1BL_5BCCD53AE,
Traes_1BL_5CCE74E08, Traes_1BL_5D23F5133, Traes_1BL_5D81EF93A, Traes_1BL_5D8D6B865, Traes_1BL_5FB1F1C66, Traes_1BL_5FFF3DBA5, Traes_1BL_61D7160FE, Traes_1BL_62638D67D, Traes_1BL_66B0B8F491, Traes_1BL_671416FFE, Traes_1BL_67A769A2C, Traes_1BL_67EBDF570, Traes_1BL_67F862B4A, Traes_1BL_6B1921EE7, Traes_1BL_6F07564F1, Traes_1BL_70F8A18EE, Traes_1BL_739EC4E87, Traes_1BL_73C42C272, Traes_1BL_740FB07F3, Traes_1BL_7A584FBE4, Traes_1BL_7BF6F747E, Traes_1BL_7D3BEB0D8, Traes_1BL_82AAF9AC3, Traes_1BL_839B991FC, Traes_1BL_83DDC53A7,
Traes_1BL_8431E94FA, Traes_1BL_856856EA0, Traes_1BL_88065F59A, Traes_1BL_8EF337EA5, Traes_1BL_8F750BEB2, Traes_1BL_8FDA952D5, Traes_1BL_90FB952A4, Traes_1BL_917AB0D4B, Traes_1BL_9231C2A42, Traes_1BL_92756E39D, Traes_1BL_96B3BBD54, Traes_1BL_96CD95159, Traes_1BL_995B94F17, Traes_1BL_9AECAC1F1, Traes_1BL_9B5FE2F9C, Traes_1BL_9C739A0B6, Traes_1BL_A0015AEEF, Traes_1BL_A2EB47A26, Traes_1BL_A34D6ECFD, Traes_1BL_A5A91DE10, Traes_1BL_A5FCA9094, Traes_1BL_A63F6394F, Traes_1BL_AA6E6C838, Traes_1BL_AB6212E5B, Traes_1BL_AC4536081,
Traes_1BL_AC45360811, Traes_1BL_ACD20249A, Traes_1BL_AE96138DA, Traes_1BL_B08DFCFE9, Traes_1BL_B3057FFDE, Traes_1BL_B4400C4B7, Traes_1BL_B5495D723, Traes_1BL_B5F230842, Traes_1BL_B652EDEF0, Traes_1BL_B83EA92F2, Traes_1BL_B8B4C1FB6, Traes_1BL_BD71E8A4C, Traes_1BL_BED7D477C, Traes_1BL_BED8CA36E, Traes_1BL_C4B45693E, Traes_1BL_C8047D78F, Traes_1BL_C8ED70412, Traes_1BL_C9A1527CB, Traes_1BL_CA7AA51CD, Traes_1BL_CADCA4485, Traes_1BL_CCD0F86BD, Traes_1BL_CD6DA1BD3, Traes_1BL_CDB5E50C2, Traes_1BL_CECF68364, Traes_1BL_D21E2A0BE,
Traes_1BL_D24BED30B, Traes_1BL_D2C0285B1, Traes_1BL_D5A79E566, Traes_1BL_D5BE49668, Traes_1BL_D7FBFE56C, Traes_1BL_D8EBCB398, Traes_1BL_DCCBC427D, Traes_1BL_EA3F19D04, Traes_1BL_EA5237F37, Traes_1BL_EBAF41F1E, Traes_1BL_EE4652640, Traes_1BL_F0F995FE3, Traes_1BL_F0FD9500F, Traes_1BL_F120CE1AA, Traes_1BL_F143786F5, Traes_1BL_F439F0D99, Traes_1BL_F6859D49A, Traes_1BL_F6B656799, Traes_1BL_F749EA057, Traes_1BL_FB1915F4C, Traes_1BL_FC293B3EE, Traes_1BL_FD4A4A653, Traes_1BL_FE31E1CEB, Traes_1BL_FE86EABF5, Traes_1BS_024A580FB,
Traes_1BS_0904DDDB6, Traes_1BS_0971F269D, Traes_1BS_0BC1EB8D5, Traes_1BS_0EFA39696, Traes_1BS_16B335F1C, Traes_1BS_19CAD4E6A, Traes_1BS_20BD939821, Traes_1BS_2156D66E1, Traes_1BS_21F8BB07C, Traes_1BS_23F85A1B8, Traes_1BS_243851B3C, Traes_1BS_24DBD38A8, Traes_1BS_25DF6A270, Traes_1BS_26E5BB6A8, Traes_1BS_296641DAB, Traes_1BS_2C0997E92, Traes_1BS_2CE0B94B3, Traes_1BS_2D29D1179, Traes_1BS_304571EEC, Traes_1BS_3478EC7C9, Traes_1BS_393024547, Traes_1BS_3B0E04EC6, Traes_1BS_3E74E05A1, Traes_1BS_40116F0E7, Traes_1BS_403DBC53C,
Traes_1BS_417F1AF37, Traes_1BS_417F1AF371, Traes_1BS_48F1910FE, Traes_1BS_4DE5F7486, Traes_1BS_509CC5DDF1, Traes_1BS_520567B3A, Traes_1BS_56CFEF3EA, Traes_1BS_580A4FBC1, Traes_1BS_58B4D7271, Traes_1BS_5ACFA11B3, Traes_1BS_60C94B6B9, Traes_1BS_61543B74A, Traes_1BS_67C7A106D, Traes_1BS_6A84E22E2, Traes_1BS_6C40DD844, Traes_1BS_7026E8984, Traes_1BS_723922D171, Traes_1BS_72C2A41C4, Traes_1BS_757804D58, Traes_1BS_772B0A3AB, Traes_1BS_7E32EEF76, Traes_1BS_8B72DE72D, Traes_1BS_8D082EFCB, Traes_1BS_905C600D4, Traes_1BS_913BA3D6C,
Traes_1BS_947181DF9, Traes_1BS_9516324F0, Traes_1BS_9516CCD35, Traes_1BS_9714F1DCB, Traes_1BS_9EB7800FF, Traes_1BS_9F8A8021B, Traes_1BS_A10F5E144, Traes_1BS_A333065FD, Traes_1BS_A57D53868, Traes_1BS_B0EB1EB59, Traes_1BS_B76C6657A, Traes_1BS_BBFE06332, Traes_1BS_BC3B4E9881, Traes_1BS_BD9F012EB, Traes_1BS_BEF75A847, Traes_1BS_C115EB140, Traes_1BS_C26CCE0E9, Traes_1BS_C384D9001, Traes_1BS_C6050779F, Traes_1BS_C6F54DA18, Traes_1BS_D0D706E9B, Traes_1BS_D3FD8CC9D, Traes_1BS_D4B1D6A47, Traes_1BS_D81308A45, Traes_1BS_DA241C126,
Traes_1BS_DB050544B, Traes_1BS_DD55B7D8F, Traes_1BS_E3FCA98E3, Traes_1BS_E759ABAC6, Traes_1BS_EC27CC4EA, Traes_1BS_EC79D866C, Traes_1BS_F0643F717, Traes_1BS_F0643F7171, Traes_1BS_F0643F7172, Traes_1BS_F53A7C7D1, Traes_1BS_F8792722E, Traes_1BS_F92958797, Traes_1BS_F9B6B9C50, Traes_1BS_FAD3F8158, Traes_1BS_FC7D624EE, Traes_1BS_FD6D1A66A, Traes_1DL_0B93450DC, Traes_1DL_0C3B0EA5C, Traes_1DL_0DEDB7543, Traes_1DL_12A0A03D9, Traes_1DL_152AEF0E8, Traes_1DL_15A640B9F, Traes_1DL_163F89596, Traes_1DL_180492593, Traes_1DL_1853081BE,
Traes_1DL_19271CD0B, Traes_1DL_1A8264FDC, Traes_1DL_1C25E3297, Traes_1DL_1D0992029, Traes_1DL_206AA4253, Traes_1DL_215424CEC, Traes_1DL_21AC9E85F, Traes_1DL_261D644D0, Traes_1DL_264049256, Traes_1DL_2828924A0, Traes_1DL_2B6CBD7B1, Traes_1DL_2E49E033C, Traes_1DL_2F8ADE240, Traes_1DL_2FFAC24CE, Traes_1DL_35822D52B, Traes_1DL_38415F71A, Traes_1DL_3A0B13443, Traes_1DL_3B7FC61F1, Traes_1DL_401D433BE, Traes_1DL_43B7ACD17, Traes_1DL_47F625603, Traes_1DL_484B7994E, Traes_1DL_48C4F4B4E, Traes_1DL_4C7DD8BC9, Traes_1DL_50A27C9A1,
Traes_1DL_56659BA08, Traes_1DL_56E8B5A7C, Traes_1DL_58267DB18, Traes_1DL_5F7868CCC, Traes_1DL_615704ACA, Traes_1DL_6794DEC57, Traes_1DL_6AC364A61, Traes_1DL_6B3479A5F, Traes_1DL_6BE4FDBA0, Traes_1DL_6C9EF156D, Traes_1DL_6DCAF6C80, Traes_1DL_6E7BF6915, Traes_1DL_700DBBC23, Traes_1DL_717DA8B3F, Traes_1DL_7700886371, Traes_1DL_77BC2F693, Traes_1DL_7E6B4F5B6, Traes_1DL_83FAB7D9A, Traes_1DL_8593A4402, Traes_1DL_8B9D93B6A, Traes_1DL_8C98D191A, Traes_1DL_907BC29D3, Traes_1DL_90D078159, Traes_1DL_944C8D478, Traes_1DL_94E6490F3,
Traes_1DL_956CCDEC9, Traes_1DL_9842E866B, Traes_1DL_9A2EDF84D, Traes_1DL_9AD7591DF, Traes_1DL_9CD04C6E5, Traes_1DL_9D5DC58A7, Traes_1DL_9EA7B40EF, Traes_1DL_9F6E6F107, Traes_1DL_A0FB3E1D3, Traes_1DL_A5A2AA3B5, Traes_1DL_AD5307626, Traes_1DL_ADA588EB1, Traes_1DL_AF71DD3D8, Traes_1DL_AF9D66A03, Traes_1DL_AFDF3B024, Traes_1DL_B35B0FD4F, Traes_1DL_B58DD7FCC, Traes_1DL_B70F2C775, Traes_1DL_B77A2876F, Traes_1DL_B7E76AFE6, Traes_1DL_B8ACFA24B, Traes_1DL_B8D81484D, Traes_1DL_BC29C5E28, Traes_1DL_BC29C5E281, Traes_1DL_BC6FCBF0A,
Traes_1DL_BD26117A3, Traes_1DL_C420A4A4E, Traes_1DL_C7D8C7872, Traes_1DL_CE59B8986, Traes_1DL_D25CDC57D, Traes_1DL_D861501F5, Traes_1DL_DA0A1C04E, Traes_1DL_DBD1B10C1, Traes_1DL_DD8D1FAF1, Traes_1DL_DE1E8074B, Traes_1DL_E15789EC8, Traes_1DL_E4C722A62, Traes_1DL_E639C3330, Traes_1DL_E6F139376, Traes_1DL_E71C81909, Traes_1DL_E9432F054, Traes_1DL_ECDF5CC23, Traes_1DL_EDA7A1267, Traes_1DL_EED669F6A, Traes_1DL_EED669F6A1, Traes_1DL_EEEB77E83, Traes_1DL_EF25EAC0D, Traes_1DL_F2F5C6DD5, Traes_1DL_F4E0E796B, Traes_1DL_F5626C47E,
Traes_1DL_F5F7B5BA6, Traes_1DL_FB2563CAC, Traes_1DL_FEBB0E723, Traes_1DS_047DA63CE, Traes_1DS_04B787525, Traes_1DS_05D23ED0F, Traes_1DS_0CFC1995D, Traes_1DS_1042893C3, Traes_1DS_112FD8244, Traes_1DS_123194D79, Traes_1DS_144F4F9CE, Traes_1DS_1847DA30E, Traes_1DS_248FBBCFB, Traes_1DS_2637AA0D31, Traes_1DS_293CE0027, Traes_1DS_2CB60CBE8, Traes_1DS_2F2E6294C, Traes_1DS_2F2E6294C1, Traes_1DS_351B92030, Traes_1DS_378AAF047, Traes_1DS_387FADABB, Traes_1DS_3B7A35CC7, Traes_1DS_3EDF0DB87, Traes_1DS_3F43D98D3, Traes_1DS_42A97921C,
Traes_1DS_4390275D4, Traes_1DS_4390275D41, Traes_1DS_44680DEBE, Traes_1DS_48A4B1832, Traes_1DS_4AE1AE9C8, Traes_1DS_4BB707532, Traes_1DS_4CE572266, Traes_1DS_5373F0292, Traes_1DS_543CC7DC9, Traes_1DS_550739F69, Traes_1DS_55FB2D428, Traes_1DS_5BAD8947E, Traes_1DS_61F99C497, Traes_1DS_6656C1376, Traes_1DS_6656C13761, Traes_1DS_6C2231368, Traes_1DS_6E7D7D79A, Traes_1DS_70BE14BCA, Traes_1DS_75204F135, Traes_1DS_7F4FDE604, Traes_1DS_822FD36DC, Traes_1DS_822FD36DC1, Traes_1DS_8333C4583, Traes_1DS_84B6648C8, Traes_1DS_85017F40F,
Traes_1DS_8794D6442, Traes_1DS_8BF71428D, Traes_1DS_8E6F49CF1, Traes_1DS_939CD799B, Traes_1DS_942B31C32, Traes_1DS_964039E5E, Traes_1DS_97A54468E, Traes_1DS_97A54468E1, Traes_1DS_9C041C718, Traes_1DS_9E3C7E2CE, Traes_1DS_9E3C7E2CE1, Traes_1DS_A3C4E6A07, Traes_1DS_A5C76A64A, Traes_1DS_AB1601C1C, Traes_1DS_B76C6657A, Traes_1DS_B8077A438, Traes_1DS_BC562BD53, Traes_1DS_C0BF6EC40, Traes_1DS_C3F67FDFB, Traes_1DS_C62BCA222, Traes_1DS_CE96E8BF0, Traes_1DS_D08902BD6, Traes_1DS_D462D6282, Traes_1DS_D488A8ABF, Traes_1DS_DB14ED6F4,
Traes_1DS_DBD36E48D, Traes_1DS_DBD36E48D1, Traes_1DS_DBD5C802B, Traes_1DS_DC2DCED34, Traes_1DS_DCE101DDA, Traes_1DS_E29CA4F68, Traes_1DS_E3EA37F41, Traes_1DS_E89ABDAC6, Traes_1DS_EF905F915, Traes_1DS_F0DB03FEA, Traes_1DS_F0DB03FEA1, Traes_1DS_F40AC713C, Traes_1DS_F68C7B61E, Traes_1DS_FAF77B2EC, Traes_1DS_FDA15FB471, Traes_2AL_01E6C08C0, Traes_2AL_020E7FD5A, Traes_2AL_024BC34B2, Traes_2AL_05FE406AF1, Traes_2AL_075E36E27, Traes_2AL_07B1977B8, Traes_2AL_088338613, Traes_2AL_093F07B38, Traes_2AL_0991176D0, Traes_2AL_09B84918A,
Traes_2AL_0ADBF3D27, Traes_2AL_0B5EA017A, Traes_2AL_0C4FF568B, Traes_2AL_0F6282B30, Traes_2AL_14B1B159F, Traes_2AL_1622418A8, Traes_2AL_166405256, Traes_2AL_195410E97, Traes_2AL_1AD2DDF83, Traes_2AL_1B22EA0AD, Traes_2AL_1D09CBA04, Traes_2AL_1FFCD8157, Traes_2AL_208CBF7C1, Traes_2AL_20C2D79E1, Traes_2AL_210FE485C, Traes_2AL_214E52293, Traes_2AL_232DE3B52, Traes_2AL_2469A32A8, Traes_2AL_25AFC9830, Traes_2AL_2655769B3, Traes_2AL_277FA4997, Traes_2AL_2889B4D2F, Traes_2AL_2A29F5945, Traes_2AL_2A6F8CE85, Traes_2AL_2AC0A82A1,
Traes_2AL_2B0736091, Traes_2AL_2C0155C8F, Traes_2AL_2C04B911A, Traes_2AL_2DD484E76, Traes_2AL_2DF891D85, Traes_2AL_2FA18FD61, Traes_2AL_305405ECA, Traes_2AL_314DD1A0A, Traes_2AL_3208CE62A, Traes_2AL_340BCF1DA, Traes_2AL_3525D321A, Traes_2AL_36E9DD8DC, Traes_2AL_394DE4161, Traes_2AL_3A4A862F7, Traes_2AL_3B5A48225, Traes_2AL_3E47960FB, Traes_2AL_3F0A9A9CA, Traes_2AL_3F3117458, Traes_2AL_4130E8962, Traes_2AL_4130E89621, Traes_2AL_41B176D01, Traes_2AL_42E1AD58D, Traes_2AL_43A6ED87C, Traes_2AL_4562F159E, Traes_2AL_4572BEF15,
Traes_2AL_4678F671E, Traes_2AL_46F66BDCE, Traes_2AL_48ECB9482, Traes_2AL_4A429237D, Traes_2AL_4A6CA46BE, Traes_2AL_4B50F426C, Traes_2AL_4BC267EA1, Traes_2AL_4C4BC741D, Traes_2AL_4E0AE9719, Traes_2AL_4F3F829E0, Traes_2AL_51F2353EC, Traes_2AL_533B673F0, Traes_2AL_6033383E5, Traes_2AL_6044C87E2, Traes_2AL_626E15CE3, Traes_2AL_62FC0DB01, Traes_2AL_63B2E5BC2, Traes_2AL_65782D26E, Traes_2AL_6685640A9, Traes_2AL_6884B7252, Traes_2AL_6990211D0, Traes_2AL_69B85C1DF, Traes_2AL_6A0320615, Traes_2AL_6A59E3221, Traes_2AL_6A5DE7BE7,
Traes_2AL_6B9F1BD92, Traes_2AL_6C89723F2, Traes_2AL_6C9D07337, Traes_2AL_6D0E5791D, Traes_2AL_6DA3F1C3C, Traes_2AL_6DFCCE00A, Traes_2AL_7249C6F7C, Traes_2AL_73A59BC32, Traes_2AL_748546422, Traes_2AL_7683BD638, Traes_2AL_77DE42E1C, Traes_2AL_77FA2E7C9, Traes_2AL_783E45B6F, Traes_2AL_792E7ED7F, Traes_2AL_799BA406B, Traes_2AL_7B7A1FFDC, Traes_2AL_7C39E0DB3, Traes_2AL_7D153BBBC, Traes_2AL_7D40B49B7, Traes_2AL_7F98A66D3, Traes_2AL_7FEF10153, Traes_2AL_8123ADD82, Traes_2AL_814E81B0B, Traes_2AL_81C13DF27, Traes_2AL_820ED5DD81,
Traes_2AL_83B93754E, Traes_2AL_841CB993F, Traes_2AL_846F3B83D, Traes_2AL_85DEC70B8, Traes_2AL_87B9389B6, Traes_2AL_8E2DFA6BB, Traes_2AL_8E627FA53, Traes_2AL_9374F1E2F, Traes_2AL_94BE56A43, Traes_2AL_987F244D2, Traes_2AL_98D84F920, Traes_2AL_993ED6D63, Traes_2AL_993ED6D631, Traes_2AL_9A1BB2C26, Traes_2AL_9AB6800DB, Traes_2AL_9B8AE5E1A, Traes_2AL_9E00C1F2A, Traes_2AL_9E90C2488, Traes_2AL_9F541ABD5, Traes_2AL_9FBD6EB21, Traes_2AL_9FC9A74D8, Traes_2AL_9FCD03A89, Traes_2AL_A1ACBC3F9, Traes_2AL_A4AAE66A4, Traes_2AL_A63E7E7D1,
Traes_2AL_A9B7A5439, Traes_2AL_AB7879087, Traes_2AL_ABD0EBFC3, Traes_2AL_AC14A6352, Traes_2AL_AE22E725E, Traes_2AL_AE6CC81B2, Traes_2AL_B05A4E316, Traes_2AL_B0BFE9579, Traes_2AL_B12319BE0, Traes_2AL_B196A136D, Traes_2AL_B5CA5098F, Traes_2AL_B9B2C241E, Traes_2AL_BA09B1B22, Traes_2AL_BAB5451F8, Traes_2AL_BAECFEFE7, Traes_2AL_BFEF7FF92, Traes_2AL_C2F7A0744, Traes_2AL_C4C92DC75, Traes_2AL_C4E725422, Traes_2AL_C4FB0D2CF, Traes_2AL_C50541AF8, Traes_2AL_C5FC44B47, Traes_2AL_C6241FC7D, Traes_2AL_C9673C7FA, Traes_2AL_CB2A4BF3E,
Traes_2AL_CB8D989DF, Traes_2AL_CC130B73B, Traes_2AL_CC6187204, Traes_2AL_CCE1B7CA8, Traes_2AL_CCF83406E, Traes_2AL_CE06F37FB, Traes_2AL_CF04A9EFE, Traes_2AL_CF9F964E6, Traes_2AL_D1FBC1F7A, Traes_2AL_D29AB4C01, Traes_2AL_D2DE47A2A, Traes_2AL_D33454518, Traes_2AL_D3B821ADA, Traes_2AL_D4B90FFA6, Traes_2AL_D4EED56CE, Traes_2AL_D80CF5F64, Traes_2AL_D9106B0A2, Traes_2AL_D92059722, Traes_2AL_DE6776093, Traes_2AL_DF048824D, Traes_2AL_DFACD21D8, Traes_2AL_E1CE84FD9, Traes_2AL_E309F03A9, Traes_2AL_E6B3E0AE7, Traes_2AL_E6C281385,
Traes_2AL_E85E25F66, Traes_2AL_E877B936C, Traes_2AL_EA60A06AC, Traes_2AL_EA6166539, Traes_2AL_EB7EDF853, Traes_2AL_EBF9BF3E7, Traes_2AL_ED2064C0B, Traes_2AL_EF07BD9C9, Traes_2AL_F1A3994DF, Traes_2AL_F1D899FDB, Traes_2AL_F26B8E544, Traes_2AL_F39CAB37B, Traes_2AL_F4644179C, Traes_2AL_F70C1A8B6, Traes_2AL_F764F6D1E, Traes_2AL_F776C8888, Traes_2AL_F7B2DDD29, Traes_2AL_FBC16DECF, Traes_2AL_FBC16DECF1, Traes_2AL_FCACEE2AC, Traes_2AL_FE7DBC113, Traes_2AS_006AE7D98, Traes_2AS_00F345CBB, Traes_2AS_016373FCA, Traes_2AS_016587308,
Traes_2AS_0301476BC, Traes_2AS_09817C059, Traes_2AS_0E33CD71F, Traes_2AS_0F1982A81, Traes_2AS_105B1A29A, Traes_2AS_110185171, Traes_2AS_1171AE3E3, Traes_2AS_149742ED4, Traes_2AS_15D7300B6, Traes_2AS_161086245, Traes_2AS_1610862451, Traes_2AS_1723B9EE9, Traes_2AS_1CBBCBAA2, Traes_2AS_23D6687A8, Traes_2AS_23EBD417F, Traes_2AS_23F156C6B, Traes_2AS_253310643, Traes_2AS_28B3FAEB3, Traes_2AS_2C198FE96, Traes_2AS_2D76E3FB8, Traes_2AS_2DF546886, Traes_2AS_2FC5BAE92, Traes_2AS_33FC65871, Traes_2AS_37BABCEC4, Traes_2AS_3B97302561,
Traes_2AS_3D0A18D67, Traes_2AS_3F13B523F, Traes_2AS_42E368404, Traes_2AS_4563D0254, Traes_2AS_473FC3A24, Traes_2AS_486764CB8, Traes_2AS_4AB51ACE2, Traes_2AS_4AE8164A8, Traes_2AS_4E496B87A, Traes_2AS_4F5545ADB, Traes_2AS_512E437B5, Traes_2AS_5233F6588, Traes_2AS_532F4952A, Traes_2AS_53BFA14C7, Traes_2AS_59A09FAE0, Traes_2AS_5A5B47439, Traes_2AS_5BA299224, Traes_2AS_5CAE6A22E, Traes_2AS_5CAF7A367, Traes_2AS_5CAF7A3671, Traes_2AS_645C4C12C, Traes_2AS_64E41196E, Traes_2AS_6A969C850, Traes_2AS_6BB5BCCA2, Traes_2AS_6BBCB64C9,
Traes_2AS_6BDE6EB3F, Traes_2AS_6E1B0E6EF, Traes_2AS_6EB8AD265, Traes_2AS_70DF16996, Traes_2AS_7538F498F, Traes_2AS_7538F498F1, Traes_2AS_7538F498F2, Traes_2AS_77C930A36, Traes_2AS_7922A7AD21, Traes_2AS_7C0E1C572, Traes_2AS_7D57EF30C, Traes_2AS_7EEC0FD32, Traes_2AS_8782E41C8, Traes_2AS_8789ADFF6, Traes_2AS_896CD9218, Traes_2AS_8B72FC3CB, Traes_2AS_8F1446457, Traes_2AS_93E61F00D, Traes_2AS_952805B42, Traes_2AS_95DDAA73B, Traes_2AS_96D993ED0, Traes_2AS_9D8F4BE3A, Traes_2AS_A18A69CB0, Traes_2AS_A3D7B5DD3, Traes_2AS_A707C5A57,
Traes_2AS_A93AB0BA6, Traes_2AS_AB2564E74, Traes_2AS_AC1EE71AB, Traes_2AS_ADA59BD4F, Traes_2AS_AE82C22DB, Traes_2AS_AFE52A9F8, Traes_2AS_AFEB22E37, Traes_2AS_B1F888C12, Traes_2AS_B76C6657A, Traes_2AS_B9DEEC647, Traes_2AS_C2E62F932, Traes_2AS_C4507FF58, Traes_2AS_C7796CCDD, Traes_2AS_C823DE88A, Traes_2AS_C894898C0, Traes_2AS_CA95AEABA, Traes_2AS_CBF3E8AA2, Traes_2AS_CF67B6097, Traes_2AS_D38E1E530, Traes_2AS_D509B8CD6, Traes_2AS_D5A07A9C6, Traes_2AS_DAA5EF278, Traes_2AS_DC6CBAF4F, Traes_2AS_DEEBB39EB, Traes_2AS_E1C66CA12,
Traes_2AS_E27D25DA3, Traes_2AS_E2A0A6F1B, Traes_2AS_E714D8C86, Traes_2AS_E833C5A3C, Traes_2AS_E8F2E7533, Traes_2AS_EC4ADE04E, Traes_2AS_EF59B4C17, Traes_2AS_EFB7DF837, Traes_2AS_F0521C4F2, Traes_2AS_F25B2DA46, Traes_2AS_F30FF7FA9, Traes_2AS_F62568950, Traes_2AS_F6DA17895, Traes_2AS_F6F837425, Traes_2AS_F99AC2414, Traes_2AS_FD9400CA8, Traes_2AS_FE3FAFAE1, Traes_2AS_FE9AC4EDD, Traes_2AS_FF57D422C, Traes_2BL_0067C3B4E, Traes_2BL_01A695FFC, Traes_2BL_06F21B5CB, Traes_2BL_07012A914, Traes_2BL_0978E2D14, Traes_2BL_0AD87E403,
Traes_2BL_0C3ADFA9F, Traes_2BL_0E047177C, Traes_2BL_0E71854E6, Traes_2BL_0E73A960F, Traes_2BL_0FAEF0945, Traes_2BL_107636664, Traes_2BL_10BB6DA97, Traes_2BL_1134DDCF1, Traes_2BL_119814659, Traes_2BL_13CA346EC1, Traes_2BL_14A4DD6F8, Traes_2BL_16BF7CC0C, Traes_2BL_171ABA978, Traes_2BL_17348AA3D, Traes_2BL_17BBD9B5C, Traes_2BL_17BBD9B5C1, Traes_2BL_17BBD9B5C2, Traes_2BL_18FA7945F, Traes_2BL_1A28DC63E, Traes_2BL_1B580814E, Traes_2BL_1BE176D07, Traes_2BL_1C9C425E7, Traes_2BL_1D52B3866, Traes_2BL_1D80661CC, Traes_2BL_1DEAE0F5F,
Traes_2BL_1E57B73B21, Traes_2BL_1EBB348CB, Traes_2BL_1FAB75B0B, Traes_2BL_206EB7FE8, Traes_2BL_20F7CEC6B, Traes_2BL_230A3A2D0, Traes_2BL_2352B053C, Traes_2BL_239F454C9, Traes_2BL_24111235C, Traes_2BL_24D5CF191, Traes_2BL_26A883081, Traes_2BL_26F24E716, Traes_2BL_2FF046824, Traes_2BL_313E25E8A, Traes_2BL_316434127, Traes_2BL_3198833F4, Traes_2BL_327175A14, Traes_2BL_3339784CA1, Traes_2BL_33FB99EED, Traes_2BL_350C6D543, Traes_2BL_3647661C2, Traes_2BL_367A678DF, Traes_2BL_36A3AB3A2, Traes_2BL_375C8F452, Traes_2BL_3851073DE,
Traes_2BL_3BC8EA38A, Traes_2BL_3BEFDDAA1, Traes_2BL_3CF16AEE8, Traes_2BL_3E5BB539F, Traes_2BL_4009D91881, Traes_2BL_401D13919, Traes_2BL_4265025D3, Traes_2BL_4273EDA87, Traes_2BL_429364671, Traes_2BL_439C794F5, Traes_2BL_44AF6C8FD, Traes_2BL_4575D095D, Traes_2BL_45CCC1F8B, Traes_2BL_49133055A, Traes_2BL_4A55766C7, Traes_2BL_4AEA2109C, Traes_2BL_4B6057E06, Traes_2BL_4DA0C4B30, Traes_2BL_4DDD9601E, Traes_2BL_4E765B8C4, Traes_2BL_4EB81B1DB, Traes_2BL_512057102, Traes_2BL_5252814AB, Traes_2BL_525426474, Traes_2BL_54FA866FD,
Traes_2BL_553C4D4CE, Traes_2BL_574A68D2E, Traes_2BL_57A639697, Traes_2BL_57C499CED, Traes_2BL_59741DAB3, Traes_2BL_5C0F0CB0C, Traes_2BL_5E3756184, Traes_2BL_5FD0F5883, Traes_2BL_618BF6190, Traes_2BL_6373BC072, Traes_2BL_664619B56, Traes_2BL_66EE4B3A5, Traes_2BL_682A7222C, Traes_2BL_686AC8841, Traes_2BL_68B8362B7, Traes_2BL_68E0CA743, Traes_2BL_6A523FD3B, Traes_2BL_6B7F8FD4C, Traes_2BL_6BAF39AD9, Traes_2BL_6DCB8BD21, Traes_2BL_6F116D0CA, Traes_2BL_7041808D3, Traes_2BL_70B441677, Traes_2BL_7124E386A, Traes_2BL_7141904F2,
Traes_2BL_72B6D504E, Traes_2BL_7384CD642, Traes_2BL_739936686, Traes_2BL_73CE59958, Traes_2BL_75A4C21E7, Traes_2BL_761F797B8, Traes_2BL_780F9108B, Traes_2BL_79F1B50DF, Traes_2BL_7B5109B55, Traes_2BL_7B9673A80, Traes_2BL_7B9928790, Traes_2BL_7BC3942D6, Traes_2BL_7CB114AFD, Traes_2BL_7E0071584, Traes_2BL_7F7F6544F, Traes_2BL_824265E0E, Traes_2BL_824265E0E1, Traes_2BL_83E9BB53D, Traes_2BL_84835AD30, Traes_2BL_8528DAC4D, Traes_2BL_868458B83, Traes_2BL_88C68B86E, Traes_2BL_8BEA9CE1B, Traes_2BL_8C154FA5F, Traes_2BL_8DD09276A,
Traes_2BL_8F0394CFD, Traes_2BL_921BF570C, Traes_2BL_94182EB56, Traes_2BL_96EB1E72B, Traes_2BL_96EED9058, Traes_2BL_970693C1F, Traes_2BL_986DAB8B5, Traes_2BL_989D24A40, Traes_2BL_98A25F99F, Traes_2BL_994C27037, Traes_2BL_99BC10935, Traes_2BL_9BA53BD80, Traes_2BL_9E4DA3DB5, Traes_2BL_A0BFA19F9, Traes_2BL_A36519520, Traes_2BL_A3E0C5A1D, Traes_2BL_A45B91C58, Traes_2BL_A60EC6470, Traes_2BL_A77ABD51C, Traes_2BL_A8C8ACB9C, Traes_2BL_A8E01452C, Traes_2BL_A9DC549D5, Traes_2BL_AA4A7E3C2, Traes_2BL_AAE459B6E, Traes_2BL_AC1A3ADBE,
Traes_2BL_AC94170AA, Traes_2BL_B1D41637F, Traes_2BL_B2B3C624C, Traes_2BL_B3C4A3B29, Traes_2BL_B4598D576, Traes_2BL_B57DA0C02, Traes_2BL_B5EB7BF2A, Traes_2BL_B6126D9A7, Traes_2BL_B77A3B124, Traes_2BL_BB048A4CD, Traes_2BL_BB28B12CA, Traes_2BL_BC038628B, Traes_2BL_BFCA332B8, Traes_2BL_C2D7059E6, Traes_2BL_C32299FFD, Traes_2BL_C3533A6D6, Traes_2BL_C52D6785B, Traes_2BL_C5A6B3291, Traes_2BL_C5DAA5F6B, Traes_2BL_C63671343, Traes_2BL_C6578B326, Traes_2BL_C6E469DAF, Traes_2BL_C71ACBCED, Traes_2BL_C79272274, Traes_2BL_C792722741,
Traes_2BL_C9887D424, Traes_2BL_C9F83BF85, Traes_2BL_CA7D42FB7, Traes_2BL_CAF46CC5B, Traes_2BL_CBAE87E41, Traes_2BL_CBC664341, Traes_2BL_CBFB7D720, Traes_2BL_CEDF4CB84, Traes_2BL_CEDF4CB841, Traes_2BL_CF4A6D5B7, Traes_2BL_D0787AEE5, Traes_2BL_D1A2A798A, Traes_2BL_D1E36C948, Traes_2BL_D274D68D2, Traes_2BL_D30AC57C1, Traes_2BL_D5501D929, Traes_2BL_D6CBCE888, Traes_2BL_D739E7489, Traes_2BL_D7C4154FA, Traes_2BL_D90DD4454, Traes_2BL_DA060E328, Traes_2BL_DA615F345, Traes_2BL_DA6EFC2ED, Traes_2BL_DCAB32D3D, Traes_2BL_DD67733A5
